Organism: Nonomuraea zeae. Proteins placed by automatic annotation (unreviewed entries).

Sub-pathway: L-leucine from 3-methyl-2-oxobutanoate
Step 1 of 4: 2-isopropylmalate synthase (EC 2.3.3.13). Genes: leuA (ETD85_48065, A0A5S4FRM4), leuA (ETD85_44945, A0A5S4FYG2)
  3-methyl-2-oxobutanoate + acetyl-CoA + H2O = (2S)-2-isopropylmalate + CoA + H(+) [RHEA:21524]
Step 2 of 4: 3-isopropylmalate dehydratase (EC 4.2.1.33). Genes: leuC (ETD85_34260, A0A5S4G779), leuD (ETD85_34255, A0A5S4G786)
  (2R,3S)-3-isopropylmalate = (2S)-2-isopropylmalate [RHEA:32287]
Step 4 of 4: branched-chain-amino-acid transaminase (EC 2.6.1.42). Genes: ilvE (ETD85_45685, A0A5S4GGC1)
  L-leucine + 2-oxoglutarate = 4-methyl-2-oxopentanoate + L-glutamate [RHEA:18321]
  L-valine + 2-oxoglutarate = 3-methyl-2-oxobutanoate + L-glutamate [RHEA:24813]
  L-isoleucine + 2-oxoglutarate = (S)-3-methyl-2-oxopentanoate + L-glutamate [RHEA:24801]
Step 4 of 4: branched-chain-amino-acid transaminase (EC 2.6.1.42). Genes: ETD85_55265 (A0A5S4FEQ5)
  L-valine + 2-oxoglutarate = 3-methyl-2-oxobutanoate + L-glutamate [RHEA:24813]
  L-isoleucine + 2-oxoglutarate = (S)-3-methyl-2-oxopentanoate + L-glutamate [RHEA:24801]
  L-leucine + 2-oxoglutarate = 4-methyl-2-oxopentanoate + L-glutamate [RHEA:18321]

Pathway: L-leucine biosynthesis (amino-acid biosynthesis) in Nonomuraea zeae.
